Glycolysis in Novosphingobium barchaimii LL02

Class: Carbohydrate degradation. Proteins placed by automatic annotation (unreviewed entries).

Sub-pathway: D-glyceraldehyde 3-phosphate and glycerone phosphate from D-glucose
Step 2 of 4: glucose-6-phosphate isomerase (EC 5.3.1.9). Genes: pgi (V474_11050, A0A0J7Y7V2)
  alpha-D-glucose 6-phosphate = beta-D-fructose 6-phosphate [RHEA:11816]

Sub-pathway: D-glyceraldehyde 3-phosphate from glycerone phosphate
Step 1 of 1: triose-phosphate isomerase (EC 5.3.1.1). Genes: tpiA (V474_08775, A0A0J7Y7J1)
  D-glyceraldehyde 3-phosphate = dihydroxyacetone phosphate [RHEA:18585]

Sub-pathway: pyruvate from D-glyceraldehyde 3-phosphate
Step 2 of 5: phosphoglycerate kinase (EC 2.7.2.3). Genes: pgk (V474_08070, A0A0J7Y5J4)
  (2R)-3-phosphoglycerate + ATP = (2R)-3-phospho-glyceroyl phosphate + ADP [RHEA:14801]
Step 3 of 5: phosphoglycerate mutase (2,3-diphosphoglycerate-dependent) (EC 5.4.2.11); phosphoglycerate mutase (2,3-diphosphoglycerate-independent) (EC 5.4.2.12). Genes: gpmA (V474_24890, A0A0J8ACC5)
  (2R)-2-phosphoglycerate = (2R)-3-phosphoglycerate [RHEA:15901]
Step 4 of 5: phosphopyruvate hydratase (EC 4.2.1.11). Genes: eno (V474_09835, A0A0J8AZ99)
  (2R)-2-phosphoglycerate = phosphoenolpyruvate + H2O [RHEA:10164]
Step 5 of 5: pyruvate kinase (EC 2.7.1.40). Genes: V474_19935 (A0A0J7XVZ4)
  pyruvate + ATP = phosphoenolpyruvate + ADP + H(+) [RHEA:18157]

Not placed at a step:
Other members. Genes: V474_08080 (A0A0J7Y5K5)
